2730922.3 (emmamglass/ProbioticsAndWomensHealth): Reactions with no subsystem
Organism: Acinetobacter geminorum
98 reactions and 160 genes.
Identifiers like metm:MSMTP_1866 are KEGG genes, often of other species, which seem to stand in for this genome's matching genes.

1. Pled, EC 2.7.7.65
   2 GTP ⇌ 2 PPi + 2 H+ + cdiGMP  (cytosol)
   Genes: metm:MSMTP_1866 or mzi:HWN40_06070 or hoh:Hoch_5712 or sbx:CA265_01480 or msj:MSSAC_2753 or cbot:ATE48_17810 or chit:FW415_19480 or swo:Swol_0600 or jas:FJQ89_09135 or agi:FSB73_00360 or mcg:GL4_2225 or syz:MYO_12290 or nsa:Nitsa_1620 or dej:AWY79_05165 or scl:sce2847 or arac:E0W69_007880 or chit:FW415_16785 or acp:A2cp1_3625 or nam:NAMH_0079 or hat:RC74_10320 or aaqi:AAQM_1476 or lsd:EMK97_18055 or rpl:H375_3810 or pep:AQ505_20000 or wsu:WS0344 or tjr:TherJR_1765 or acy:Anacy_4400 or fra:Francci3_2523 or pdj:D0907_18905

2. Phosphodiesterase (Misleading), EC 3.1.4.52
   H2O + cdiGMP ⇌ 5'-Phosphoguanylyl(3'->5')guanosine + H+  (cytosol)
   Genes: gxl:H845_1457

3. Udp Glucose Nad 6 Oxidoreductase
   UDP-glucose + H2O + NAD → UDPglucuronate + NADH + 4 H+  (cytosol)
   Genes: abh:M3Q_299

4. Alpha-D-Glucuronate:N-Acetyl-Beta-D-Galactosaminyl-(1->4)-Beta-D-Glucuronosyl-Proteoglycan 3-Beta-Glucuronosyltransferase, EC 2.4.1.226
   N-Acetyl-beta-D-galactosaminyl-(1->4)-beta-D- glucuronosylproteoglycan + UDPglucuronate ⇌ beta-D-Glucuronosyl-(1->3)-N-acetyl-beta-D-galactosaminyl-(1->4)- beta-D-glucuronosylproteoglycan + UDP  (cytosol)
   Genes: fbl:Fbal_0446

5. Hydrogen Sulfide Nadp Oxidoreductase
   H2S + 3 H2O + NADP ⇌ Sulfite + NADPH + 5 H+  (cytosol)
   Genes: acc:BDGL_002308 or bmyc:DJ92_1849 or acw:A0J50_03280

6. O3-Acetyl-L-serine acetate-lyase (adding hydrogen sulfide), EC 2.5.1.47, 2.5.1.49
   H2S2O3 + O-Acetyl-L-serine + trdrd ⇌ Acetate + H+ + Sulfite + L-Cysteine + trdox  (cytosol)
   Genes: pfla:Pflav_073950 or ano:RR32_17110 or salo:EF888_15515 or sesp:BN6_39490 or acc:BDGL_002689

7. acetyl-[acyl-carrier-protein]: malonateS-[acyl-carrier-protein]transferase, EC 2.3.1.187
   Malonate + H+ + Acetyl-ACP ⇌ Acetate + Malonyl-acyl-carrierprotein-  (cytosol)
   Genes: acb:A1S_1421

8. Citrate Oxaloacetate-Lyase (Forming Acetate From The Pro-S Carboxymethyl Group Of Citrate), EC 4.1.3.6
   Citrate ⇌ Acetate + Oxaloacetate  (cytosol)
   Genes: mlac:CP520_03345

9. Protein biosynthesis
   0.5 L-Alanine + 0.25 L-Arginine + 0.5 L-Asparagine + 0.5 L-Aspartate + 0.05 L-Cysteine + 0.25 L-Glutamine + 0.5 L-Glutamate + 0.5 Glycine + 0.05 L-Histidine + 0.5 L-Isoleucine + 0.5 L-Leucine + 0.5 L-Lysine + 0.25 L-Methionine + 0.5 L-Phenylalanine + 0.25 L-Proline + 0.5 L-Serine + 0.5 L-Threonine + 0.05 L-Tryptophan + 0.25 L-Tyrosine + 0.5 L-Valine + H2O + 20 ATP → Protein biosynthesis + 20 ADP + 20 Phosphate  (cytosol)

10. Biomass Reaction
   0.4 Protein biosynthesis + 0.15 RNA transcription + 0.05 DNA replication + 0.05 Lipid + 0.2 Cofactor Pool + 20 H2O + 20 ATP → Biomass + 20 ADP + 20 Phosphate  (cytosol)

11. Aconitate Hydratase, Glyoxysome, EC 4.2.1.3
   Citrate ⇌ Isocitrate  (cytosol)
   Genes: paca:ID47_04575 or acc:BDGL_001615 or abad:ABD1_05220 or att:AMQ28_00990 or hyf:DTO96_101282

12. NADH:(quinone-acceptor) oxidoreductase, EC 1.6.5.2
   Vitamin K + NADH + H+ ⇌ Reduced Vitamin K + NAD  (cytosol)
   Genes: esj:SJ05684_b55300 or acc:BDGL_002495 or acw:A0J50_03415 or bcz:BCE33L3128 or acw:A0J50_13295 or rsp:RSP_3025 or acw:A0J50_16760 or dgi:Desgi_2643 or acw:A0J50_03705 or dat:HRM2_16600 or ncn:BZZ01_16035

13. Protein N6 Octanoyl Lysine Sulfur Sulfurtransferase
   2 S + Protein N6-(octanoyl)lysine + S-Adenosyl-L-methionine ⇌ 5'-Deoxyadenosine + Protein N6-(lipoyl)lysine + L-Methionine + H+  (cytosol)
   Genes: acd:AOLE_10265 or alc:OTEC02_05610

14. (FeFe)-hydrogenase, EC 1.12.7.2, 1.12.99.-
   2 Reducedferredoxin + 2 H+ ⇌ 2 Oxidizedferredoxin + H2  (cytosol)
   Genes: atm:ANT_22050 or ctc:CTC_02417 or emi:Emin_1130

15. rxn41598_c, EC 1.18.6.2
   40 H2O + 40 ATP + N2 + 12 Reduced-ferredoxins ⇌ 40 ADP + 40 Phosphate + 2 NH3 + 26 H+ + 3 H2 + 12 Oxidized-ferredoxins  (cytosol)

16. 4-Carboxy-4-hydroxy-2-oxoadipate hydro-lyase, EC 4.2.1.80
   4-Carboxy-4-hydroxy-2-oxoadipate ⇌ 4-Carboxy-2-oxo-3-hexenedioate + H2O  (cytosol)
   Genes: ebw:BWG_0239 or alc:OTEC02_08810

17. 4-Carboxy-2-oxo-3-hexenedioate delta2,delta4-2-oxo,delta3-isomerase, EC 5.3.3.10
   4-Carboxy-2-oxo-3-hexenedioate ⇌ 4-Carboxy-2-hydroxyhexa-2,4-dienedioate  (cytosol)
   Genes: acc:BDGL_001582

18. 3'(2'),5'-BISPHOSPHATE-NUCLEOTIDASE-RXN, EC 3.1.3.7
   Adenosine 3-5-bisphosphate + H2O → Phosphate + AMP  (cytosol)
   Genes: acw:A0J50_02620 or acc:BDGL_000986 or dal:Dalk_2742

19. 2-Methyl-3-oxopropanoate:NAD+ oxidoreductase (CoA-propanoylating), EC 1.2.1.27
   3-Oxo-2-methylpropanoate + NAD + CoA ⇌ NADH + CO2 + Propionyl-CoA  (cytosol)
   Genes: acw:A0J50_08245 or acc:BDGL_003028

20. N-Acetylmuramoyl-Ala amidohydrolase, EC 3.5.1.28
   N-Acetylmuramoyl-Ala + H2O ⇌ N-Acetyl-D-muramoate + L-Alanine  (cytosol)
   Genes: cpo:COPRO5265_1143 or non:NOS3756_29020 or btn:BTF1_32901 or stn:STND_1949 or rli:RLO149_c011420 or psy:PCNPT3_02190 or jeh:EJN90_06415 or bfx:BC359_13315

21. menaquinol:O2 oxidoreductase (H+-transporting), EC 1.10.3.12
   O2 + 2 Menaquinol ⇌ 2 H2O + 2 mql7  (cytosol)
   Genes: pvo:PVOR_12300 or plv:ERIC2_c37910 or bagr:BA6348_22850

22. Methanol Hydrogen Peroxide Oxidoreductase, EC 1.11.1.21, 1.11.1.6, 1.11.1.7
   H2O2 + Methanol → 2 H2O + Formaldehyde  (cytosol)
   Genes: sauo:BV401_39280 or acw:A0J50_11220 or acw:A0J50_15445 or acc:BDGL_000766

23. N-acyl-L-homoserine-lactone lactonohydrolase, EC 3.1.1.81
   N-Acyl-L-homoserine lactone + H2O ⇌ N-Acyl-L-homoserine + H+  (cytosol)
   Genes: sgp:SpiGrapes_2393 or tur:AT726_08355

24. (S)-2-Acetolactate pyruvate-lyase (carboxylating), EC 2.2.1.6
   2-Hydroxyethyl-ThPP + Pyruvate ⇌ (2S)-2-hydroxy-2-methyl-3-oxobutanoate + TPP  (cytosol)
   Genes: alc:OTEC02_14095 or acc:BDGL_003454 or acc:BDGL_003453

25. (S)-2-Aceto-2-hydroxybutanoate pyruvate-lyase (carboxylating), EC 2.2.1.6
   2-Oxobutyrate + 2-Hydroxyethyl-ThPP ⇌ 2-Aceto-2-hydroxybutanoate + TPP  (cytosol)
   Genes: alc:OTEC02_14095 or acc:BDGL_003454 or acc:BDGL_003453

26. 2-Acetolactate pyruvate-lyase (carboxylating), EC 2.2.1.6
   Pyruvate + 2-Hydroxyethyl-ThPP ⇌ TPP + ALCTT  (cytosol)
   Genes: alc:OTEC02_14095 or acc:BDGL_003454 or acc:BDGL_003453

27. Monocarboxylic acid amide amidohydrolase, EC 3.5.1.4
   Monocarboxylic acid amide + H2O ⇌ NH3 + Carboxylic acid  (cytosol)
   Genes: vei:Veis_0353 or lagg:B0E33_10030 or acb:A1S_1865

28. 2-Acylglycerol Acylhydrolase, EC 3.1.1.23
   2-Glyceride + H2O ⇌ Carboxylic acid + H+ + Glycerol  (cytosol)
   Genes: pset:THL1_3734

29. cardiolipin synthase (periplasmic, n-C18:0)
   2 Phosphatidylglycerol dioctadecanoyl ⇌ Glycerol + cardiolipin tetraoctadecanoyl  (cytosol)

30. cardiolipin hydrolase (periplasm, n-C18:0)
   cardiolipin tetraoctadecanoyl + H2O ⇌ 1,2-dioctadecanoyl-sn-glycerol 3-phosphate + Phosphatidylglycerol dioctadecanoyl  (cytosol)

31. Phospholipase A2 (phosphatidate, n-C18:0) (periplasm), EC 3.1.1.4
   H2O + 1,2-dioctadecanoyl-sn-glycerol 3-phosphate ⇌ 2 H+ + ocdca + 1-octadecanoyl-sn-glycerol 3-phosphate  (cytosol)

32. Lysophospholipase L1 (2-acylglycerophosphotidate, n-C18:0) (periplasm), EC 3.1.1.5
   1-octadecanoyl-sn-glycerol 3-phosphate + H2O ⇌ ocdca + H+ + Glycerol-3-phosphate  (cytosol)

33. myristoyl-glycerol-3-phosphate O-acyltransferase, EC 2.3.1.15
   Glycerol-3-phosphate + Myristoyl-CoA ⇌ 1-tetradecanoyl-sn-glycerol 3-phosphate + CoA  (cytosol)

34. myristoyl-1-acylglycerol-3-phosphate O-acyltransferase, EC 2.3.1.51
   H+ + Myristoyl-CoA + 1-tetradecanoyl-sn-glycerol 3-phosphate ⇌ CoA + 1,2-ditetradecanoyl-sn-glycerol 3-phosphate  (cytosol)

35. CDP-Diacylglycerol pyrophostatase (n-C14:0), EC 3.6.1.26
   CDP-1,2-ditetradecanoylglycerol + H2O ⇌ 1,2-ditetradecanoyl-sn-glycerol 3-phosphate + CMP + H+  (cytosol)

36. diacylglycerol kinase (n-C14:0), EC 2.7.1.107
   1,2-Diacyl-sn-glycerol ditetradecanoyl + ATP ⇌ ADP + 1,2-ditetradecanoyl-sn-glycerol 3-phosphate  (cytosol)

37. Lysophospholipase L2 (2-acylglycerophosphotidate, n-C16:0), EC 3.1.1.5
   2-hexadecanoyl-sn-glycerol 3-phosphate + H2O ⇌ 2 H+ + Glycerol-3-phosphate + Palmitate  (cytosol)

38. Phosphatidylglycerol synthase (n-C14:0), EC 2.7.8.5
   Glycerol-3-phosphate + CDP-1,2-ditetradecanoylglycerol ⇌ Phosphatidylglycerophosphate ditetradecanoyl + CMP  (cytosol)

39. Lipid composition
   0.005 Phosphatidylglycerophosphate dihexadecanoyl + 0.005 Phosphatidylglycerophosphate ditetradecanoyl + 0.005 Phosphatidylglycerol dioctadecanoyl + 0.005 Diglucosyl-1,2 dipalmitoylglycerol + 0.005 Diglucosyl-1,2 dimyristoylglycerol + 0.005 Monoglucosyl-1,2 dipalmitoylglycerol + 0.005 Monoglucosyl-1,2 dimyristoylglycerol → Lipid  (cytosol)

40. Phosphatidylglycerol synthase (n-C16:0), EC 2.7.8.5
   Glycerol-3-phosphate + CDP-1,2-dihexadecanoylglycerol ⇌ CMP + Phosphatidylglycerophosphate dihexadecanoyl  (cytosol)

41. fatty acid synthase (n-C18:0)
   2 NADPH + 3 H+ + Malonyl-CoA + Palmitate → H2O + 2 NADP + CoA + CO2 + ocdca  (cytosol)

42. Phospholipase A1 (phosphatidate, n-C16:0) (periplasm), EC 3.1.1.32
   H2O + 1,2-dihexadecanoyl-sn-glycerol 3-phosphate ⇌ H+ + Palmitate + 2-hexadecanoyl-sn-glycerol 3-phosphate  (cytosol)

43. 2-Propyn-1-al:NAD+ oxidoreductase, EC 1.2.1.3
   2-Propyn-1-al + H2O + NAD ⇌ Propynoate + NADH + 2 H+  (cytosol)
   Genes: sld:T261_0279 or bxe:Bxe_A0172

44. acetyl-CoA:phosphinothricin N-acetyltransferase, EC 2.3.1.183
   L-2-Amino-4-(hydroxymethylphosphinyl)butanoate + Acetyl-CoA ⇌ N-Acetylphinothricin + CoA + H+  (cytosol)
   Genes: sma:SAVERM_3695

45. rxn03282, EC 1.1.1.1
   5beta-Cholestane-3alpha,7alpha,26-triol + NAD ⇌ NADH + H+ + 3alpha,7alpha-Dihydroxy-5beta-cholestan-26-al  (cytosol)
   Genes: reh:H16_B1699 or bxe:Bxe_B2518 or aswu:HUW51_13725 or bcg:BCG9842_B1741 or acc:BDGL_002166 or acc:BDGL_001524 or rpe:RPE_2019

46. 3alpha,7alpha-Dihydroxy-5beta-cholestan-26-al:NAD+ oxidoreductase, EC 1.2.1.3
   3alpha,7alpha-Dihydroxy-5beta-cholestan-26-al + H2O + NAD ⇌ 3alpha,7alpha-Dihydroxy-5beta-cholestanate + NADH + 2 H+  (cytosol)
   Genes: sld:T261_0279 or bxe:Bxe_A0172

47. tRNA containing 5-carboxymethylaminomethyl-2-thiouridine:oxygenoxidoreductase, EC 1.5.3.-
   tRNA containing cnm5s2U + H2O + O2 ⇌ Glyoxalate + tRNA containing 5-aminomethyl-2-thiouridine + H2O2  (cytosol)
   Genes: acw:A0J50_02600

48. ASPAROXO-RXN, EC 2.6.1.-
   Glyoxalate + L-Asparagine ⇌ Glycine + 2-Oxosuccinamate  (cytosol)

49. Glycodeoxycholate amidohydrolase, EC 3.5.1.24
   Glycodeoxycholate + H2O ⇌ Deoxycholate + Glycine  (cytosol)
   Genes: adp:NCTC12871_00060

50. Taurodeoxycholate amidohydrolase, EC 3.5.1.24
   Taurodeoxycholate + H2O ⇌ Taurine + Deoxycholate  (cytosol)
   Genes: adp:NCTC12871_00060

51. S-adenosyl-L-methionine:tRNA 5-methylaminomethyl-2-thiouridinemethyltransferase, EC 2.1.1.61
   tRNA containing 5-aminomethyl-2-thiouridine + S-Adenosyl-L-methionine ⇌ tRNA containing 5-methylaminomethyl-2-thiouridylate + S-Adenosyl-homocysteine + H+  (cytosol)
   Genes: acw:A0J50_02600

52. CTP:tRNA cytidylyltransferase, EC 2.7.7.72
   tRNA with a 3' cytidine + CTP ⇌ tRNA with a 3' CC + PPi + H+  (cytosol)
   Genes: mkc:kam1_162 or bkw:BkAM31D_17495 or acw:A0J50_05360

53. ATP:tRNA adenylyltransferase, EC 2.7.7.72
   tRNA with a 3' CC + ATP ⇌ tRNA with a 3' CCA end + PPi + H+  (cytosol)
   Genes: mkc:kam1_162 or bkw:BkAM31D_17495 or acw:A0J50_05360

54. dTDPglucose 4-epimerase, EC 5.1.3.2
   dTDPglucose ⇌ dTDP-galactose  (cytosol)
   Genes: mhc:MARHY2535 or nkr:NKOR_00545 or acc:BDGL_001476 or abh:M3Q_301

55. 4-(phosphonooxy)threonine:NAD oxidoreductase, EC 1.1.1.262
   NAD + 4-(Phosphonooxy)-threonine → NADH + CO2 + 3-Amino-2-oxopropyl phosphate  (cytosol)
   Genes: rhj:HZY79_12550 or acw:A0J50_02445

56. (5-L-Glutamyl)-Peptide:Se-Methylselenocysteine 5-Glutamyltransferase, EC 2.3.2.2
   Se-Methylselenocysteine + (5-L-Glutamyl)-peptide ⇌ 5-L-Glutamyl-Se-methylselenocysteine + Peptide  (cytosol)
   Genes: abaz:P795_13210

57. gamma-glutamyltranspeptidase family protein, EC 2.3.2.2
   Leukotriene C4 + H2O ⇌ LTD4 + 2-Aminoglutaric acid  (cytosol)
   Genes: abaz:P795_13210

58. Gamma Glutamyl Beta Aminopropiononitrile Amidohydrolase
   2-Aminoglutaric acid + H+ + L-3-Cyanoalanine → gamma-Glutamyl-3-aminopropiononitrile + H2O + CO2  (cytosol)
   Genes: abaz:P795_13210

59. Malate Oxidase, EC 1.1.3.3
   O2 + L-Malate → H2O2 + Oxaloacetate  (cytosol)
   Genes: acw:A0J50_12820

60. Fructokinase, EC 2.7.1.1, 2.7.1.4
   ATP + D-Fructose ⇌ ADP + H+ + D-fructose-6-phosphate  (cytosol)
   Genes: micg:GJV80_01630 or bme:BMEI1779

61. 1.3.1.10-RXN, EC 1.3.1.104, 1.3.1.39
   Acyl-[acyl-carrier protein] + NADP ⇌ trans-2,3-Dehydroacyl-[acyl-carrier protein] + NADPH + H+  (cytosol)
   Genes: acd:AOLE_16760

62. ATP:sedoheptulose 1-phosphotransferase, EC 2.7.1.3
   beta-D-Sedoheptulose + ATP ⇌ Sedoheptulose 1-phosphate + ADP + H+  (cytosol)
   Genes: hmar:HVMH_1610

63. ATP:N-acetyl-D-glucosamine 1-phosphotransferase, EC 2.7.1.162
   ATP + N-Acetyl-beta-D-glucosamine ⇌ 2-acetamido-2-deoxy-1-O-phosphonato-alpha-D-glucopyranose + ADP + H+  (cytosol)
   Genes: hdn:Hden_2307 or sgn:SGRA_0649 or acc:BDGL_000938

64. Atp:L-Selenomethione S-Adenosyltransferase, EC 2.5.1.6
   H2O + ATP + Selenomethionine ⇌ Se-Adenosylselenomethionine + Phosphate + PPi + H+  (cytosol)
   Genes: alc:OTEC02_10520

65. Se-Adenosylselenohomocysteine hydrolase, EC 3.3.1.1
   Se-Adenosylselenohomocysteine + H2O ⇌ Selenohomocysteine + Adenosine  (cytosol)
   Genes: acc:BDGL_001827

66. ATP:adenylylsulfate 3'-phosphotransferase, EC 2.7.1.25
   ATP + Adenylylselenate ⇌ 3'-Phosphoadenylylselenate + ADP + H+  (cytosol)
   Genes: alus:STSP2_00020 or sno:Snov_3279 or star:G3545_22785 or nio:NITINOP_1277

67. 2-dehydro-L-idonate:NADP+ 5-oxidoreductase, EC 1.1.1.274
   2-Dehydro-D-galactonate + NADP ⇌ 2,5-diketo-D-gluconate + NADPH + H+  (cytosol)
   Genes: pud:G9Q38_00565

68. Nicotinate Nucleotide Pyrophosphate Phosphoribosyltransferase Carboxylating
   H+ + 5 PRPP + 3 Quinolinate → 13 CO + 6 PPi + 3 Nicotinate ribonucleotide  (cytosol)
   Genes: acb:A1S_0044

69. Dihydrolipoamide Dehydrogenase, EC 1.8.1.4
   NAD + Dihydrolipoamide ⇌ NADH + H+ + Lipoamide  (cytosol)
   Genes: chrz:CO230_06695 or acc:BDGL_001064 or acc:BDGL_002147 or acw:A0J50_02540

70. PYRUVATEDECARB-RXN, EC 1.2.4.1
   Lipoamide + Pyruvate + H+ → CO2 + S-Acetyldihydrolipoamide  (cytosol)
   Genes: acc:BDGL_002794 or ppd:Ppro_1027

71. 3-Methyl-2-Oxobutanoate:Lipoamide Oxidoreductase(Decarboxylating And Acceptor-2-Methylpropanoylating), EC 1.2.4.4
   H+ + 3-Methyl-2-oxobutanoate + Lipoamide → S-(2-Methylpropionyl)-dihydrolipoamide + CO2  (cytosol)
   Genes: lfb:C1X05_06735 or vbl:L21SP4_02476

72. 2-oxoisovalerate dehydrogenase, putative / 3-methyl-2-oxobutanoate dehydrogenase, putative / branched-chain alpha-keto acid dehydrogenase E1 alpha subunit, putative, EC 1.2.4.4
   2-Oxo-3-methylvalerate + H+ + Lipoamide ⇌ S-(2-Methylbutanoyl)-dihydrolipoamide + CO2  (cytosol)
   Genes: lfb:C1X05_06735 or vbl:L21SP4_02476

73. tRNA-guanine:queuine tRNA-ribosyltransferase, EC 2.4.2.29
   Base Q + tRNA guanine ⇌ tRNA queuine + Guanine  (cytosol)
   Genes: alc:OTEC02_02740 or psf:PSE_3210

74. (R,R)-Tartrate Carboxy-Lyase (D-Glycerate-Forming), EC 4.1.1.73
   H+ + Tartrate → CO2 + Glycerate  (cytosol)
   Genes: aby:ABAYE2964

75. Udp-N-Acetyl-D-Galactosamine:D-Glucuronyl-N-Acetyl-1,3-Beta-D-Galactosaminylproteoglycan Beta-1,4-N-Acetylgalactosaminyltransferase, EC 2.4.1.175
   D-Glucuronyl-N-acetyl-1,3-beta-D-galactosaminylproteoglycan + UDP-N-acetyl-D-galactosamine ⇌ N-Acetyl-beta-D-galactosaminyl-1,4-beta-D-glucuronyl-N-acetyl-1,3- beta-D-galactosaminylproteoglycan + UDP  (cytosol)
   Genes: fbl:Fbal_0446

76. Histidinol dehydrogenase, EC 1.1.1.23
   H2O + 2 NAD + L-Histidinol ⇌ 2 NADH + 3 H+ + L-Histidine  (cytosol)
   Genes: acc:BDGL_003536 or ecle:ECNIH2_14990

77. [enzyme]-S-sulfanylcysteine:tRNA-uridine sulfurtransferase(ATP-hydrolysing), EC 2.8.1.4
   tRNA uridine + C15812 + ATP ⇌ tRNA containing s2U + C15811 + PPi + AMP  (cytosol)
   Genes: rrd:RradSPS_1358 or acc:BDGL_001908

78. methylamine:oxygen oxidoreductase (deaminating) (copper-containing), EC 1.4.3.21
   Methanamine + H2O + O2 → NH3 + H2O2 + Formaldehyde  (cytosol)
   Genes: acd:AOLE_08570

79. UDP-N-acetyl-D-glucosamine:protein-O-beta-N-acetyl-D-glucosaminyl transferase, EC 2.4.1.255
   [Protein]-L-serine + UDP-N-acetylglucosamine ⇌ [Protein]-3-O-(N-acetyl-D-glucosaminyl)-L-serine + UDP  (cytosol)
   Genes: amr:AM1_1237

80. UDP-glucose:ditrans,octacis-undecaprenyl-phosphate glucose phosphotransferase, EC 2.7.8.31
   (2Z,6Z,10Z,14Z,18Z,22Z,26Z,30Z,34E,38E)-3,7,11,15,19,23,27,31,35,39,43-undecamethyltetratetraconta-2,6,10,14,18,22,26,30,34,38,42-undecaen-1-yl phosphate + UDP-glucose ⇌ alpha-D-Glucopyranosyl-diphospho-ditrans,octacis-undecaprenol + UMP  (cytosol)
   Genes: pbor:BSF38_00473

81. butyryl-[acyl-carrier protein]:S-adenosyl-L-methioninebutyryltranserase (lactone-forming, methylthioadenosine-releasing), EC 2.3.1.184
   S-Adenosyl-L-methionine + Butyryl-ACP ⇌ N-Butyryl-L-homoserine lactone + H+ + 5-Methylthioadenosine + ACP  (cytosol)
   Genes: acb:A1S_0109

82. CDP-Diacylglycerol pyrophostatase (n-C16:0), EC 3.6.1.26
   CDP-1,2-dihexadecanoylglycerol + H2O ⇌ 1,2-dihexadecanoyl-sn-glycerol 3-phosphate + CMP + H+  (cytosol)

83. diacylglycerol kinase (n-C16:0), EC 2.7.1.107
   ATP + 1,2-Diacyl-sn-glycerol dihexadecanoyl ⇌ ADP + 1,2-dihexadecanoyl-sn-glycerol 3-phosphate  (cytosol)

84. RNA transcription
   0.5 CTP + 0.5 UTP + 2 ATP + 0.5 GTP + H2O → RNA transcription + 2 ADP + 2 Phosphate + PPi  (cytosol)

85. Cofactor Pool
   0.005 Na+ + 0.005 Ca2+ + 0.005 K+ + 0.005 BIOT + 0.005 PAN + 0.005 Pyridoxol + 0.005 Folate + 0.005 Nicotinamide + 0.005 ABEE + 0.005 Riboflavin + 0.005 Thiamin + 0.005 Co2+ + 0.005 Mn2+ + 0.005 Mg + 0.005 Fe2+ + 0.005 Cl- + 0.005 Acetyl-CoA + 0.0005 CoA + 0.0005 FAD + 0.005 NAD + 0.005 NADH + 0.005 NADP + 0.005 NADPH + 0.005 ATP + 0.005 ADP + 0.5 Phosphate + 0.005 PPi + 0.005 GTP + 0.005 GDP → Cofactor Pool  (cytosol)

86. myristoyl-UDP-glucosyltransferase (monoglucosyl)
   UDP-glucose + 1,2-Diacyl-sn-glycerol ditetradecanoyl ⇌ Monoglucosyl-1,2 dimyristoylglycerol + UDP  (cytosol)

87. myristoyl-UDP-glucosyltransferase (diglucosyl)
   UDP-glucose + Monoglucosyl-1,2 dimyristoylglycerol ⇌ Diglucosyl-1,2 dimyristoylglycerol + UDP  (cytosol)

88. palmitoyl-UDP-glucosyltransferase (monoglucosyl)
   1,2-Diacyl-sn-glycerol dihexadecanoyl + UDP-glucose ⇌ Monoglucosyl-1,2 dipalmitoylglycerol + UDP  (cytosol)

89. palmitoyl-UDP-glucosyltransferase (diglucosyl)
   UDP-glucose + Monoglucosyl-1,2 dipalmitoylglycerol ⇌ Diglucosyl-1,2 dipalmitoylglycerol + UDP  (cytosol)

90. DNA replication
   dATP + 0.5 dCTP + TTP + 0.5 dGTP + 4 ATP + H2O → DNA replication + 4 ADP + 4 Phosphate + PPi  (cytosol)

91. Sodium Pump, EC 3.6.3.9, 7.2.2.l
   3 Na+ [extracellular] + H2O [extracellular] + ATP [cytosol] + 2 K+ [extracellular] ⇌ ADP [cytosol] + Phosphate [cytosol] + H+ [cytosol] + 2 K+ [cytosol] + 3 Na+ [cytosol]

92. rxn40643_c, EC 1.14.14.47
   3 Reduced-flavodoxins + 4 O2 + 2 L-Arginine + 4 H+ ⇌ 3 Oxidized-flavodoxins + 4 H2O + 2 Citrulline + 2 NO  (cytosol)

93. Hydrogen selenide:NADP+ oxidoreductase, EC 1.8.1.2
   3 H2O + 3 NADPH + Selenide ⇌ 3 NADP + 10 H+ + Selenite  (cytosol)

94. Nitrite:(acceptor) oxidoreductase, EC 1.7.99.4
   2 Cytochrome c3+ + H2O + Nitrite ⇌ 2 Cytochrome c2+ + Nitrate + 3 H+  (cytosol)
   Genes: acal:BUM88_11460 or maga:Mag101_03755

95. Cytochrome C Oxidase, EC 1.7.2.1, 1.9.3.1
   O2 + 4 H+ + 4 Cytochrome c2+ ⇌ 2 H2O + 4 Cytochrome c3+  (cytosol)
   Genes: pow:IJ21_44530 or hhy:Halhy_4875

96. Ferrocytochrome C Oxygen Oxidoreductase
   3 O2 + 12 H+ + 4 Cytochrome c2+ ⇌ 6 H2O + 4 Cytochrome c3+  (cytosol)

97. Acetyl-Coa Carboxylase (Biotin-Dependent), EC 6.4.1.2
   Carboxybiotin-carboxyl-carrier protein + Acetyl-CoA ⇌ Holo-[carboxylase] + Malonyl-CoA  (cytosol)
   Genes: acw:A0J50_02885 or acc:BDGL_003515

98. biotin carboxylase, EC 6.3.4.14
   ATP + H2CO3 + Holo-[carboxylase] ⇌ ADP + Phosphate + H+ + Carboxybiotin-carboxyl-carrier protein  (cytosol)
   Genes: abal:ABLAC_21050 or acc:BDGL_001507